A KEGG organism pathway
Organism: Serratia rhizosphaerae (Prokaryotes > Bacteria > Enterobacteria > Serratia)
The steps and any description are KEGG's general ones. This genome's genes are matched to them by orthology.

## Genes
mutS (FO014_05900): DNA mismatch repair protein MutS [K03555]
mutL (FO014_08265): DNA mismatch repair endonuclease MutL [K03572]
mutH (FO014_15495): DNA mismatch repair endonuclease MutH [K03573]
uvrD (FO014_09150): DNA helicase II [K03657; EC 5.6.2.4]
sbcB (FO014_18510): exodeoxyribonuclease I [K01141; EC 3.1.11.1]
xseA (FO014_16480): exodeoxyribonuclease VII large subunit [K03601; EC 3.1.11.6]
xseB (FO014_04930): exodeoxyribonuclease VII small subunit [K03602; EC 3.1.11.6]
exoX (FO014_20130): exodeoxyribonuclease X [K10857; EC 3.1.11.-]
recJ (FO014_15135): single-stranded-DNA-specific exonuclease RecJ [K07462; EC 3.1.-.-]
FO014_12175: single-stranded DNA-binding protein SSB1 [K03111]
FO014_13860: single-stranded DNA-binding protein [K03111]
dnaE (FO014_15765): DNA polymerase III subunit alpha [K02337; EC 2.7.7.7]
dnaN (FO014_09955): DNA polymerase III subunit beta [K02338; EC 2.7.7.7]
FO014_04630: DNA polymerase III subunit gamma/tau [K02343; EC 2.7.7.7]
holA (FO014_04345): DNA polymerase III subunit delta [K02340; EC 2.7.7.7]
holB (FO014_00710): DNA polymerase III subunit delta' [K02341; EC 2.7.7.7]
dnaQ (FO014_05530): DNA polymerase III subunit epsilon [K02342; EC 2.7.7.7]
FO014_18175: 3'-5' exonuclease [K02342; EC 2.7.7.7]
FO014_20140: DNA polymerase III subunit theta [K02345; EC 2.7.7.7]
FO014_07665: DNA polymerase III subunit chi [K02339; EC 2.7.7.7]
FO014_06935: DNA polymerase III subunit psi [K02344; EC 2.7.7.7]
ligB (FO014_10370): NAD-dependent DNA ligase LigB [K01972; EC 6.5.1.2]
ligA (FO014_17190): NAD-dependent DNA ligase LigA [K01972; EC 6.5.1.2]
FO014_11385: adenine-specific DNA-methyltransferase [K06223; EC 2.1.1.72]

This pathway is Mismatch repair - Serratia rhizosphaerae.
KEGG pathway srhz03430
Class: Genetic Information Processing > Replication and repair

DNA mismatch repair (MMR) is a highly conserved biological pathway that plays a key role in maintaining genomic stability. MMR corrects DNA mismatches generated during DNA replication, thereby preventing mutations from becoming permanent in dividing cells. MMR also suppresses homologous recombination and was recently shown to play a role in DNA damage signaling. Defects in MMR are associated with genome-wide instability, predisposition to certain types of cancer including HNPCC, resistance to certain chemotherapeutic agents, and abnormalities in meiosis and sterility in mammalian systems. The Escherichia coli MMR pathway has been extensively studied and is well characterized. In E. coli, the mismatch-activated MutS-MutL-ATP complex licenses MutH to incise the nearest unmethylated GATC sequence. UvrD and an exonuclease generate a gap. This gap is filled by pol III and DNA ligase. The GATC sites are then methylated by Dam. Several human MMR proteins have been identified based on their homology to E. coli MMR proteins. These include human homologs of MutS and MutL. Although E. coli MutS and MutL proteins are homodimers, human MutS and MutL homologs are heterodimers. The role of hemimethylated dGATC sites as a signal for strand discrimination is not conserved from E. coli to human. Human MMR is presumed to be nick-directed in vivo, and is thought to discriminate daughter and template strands using a strand-specific nick.
